Organism: Thermus thermamylovorans. Proteins placed by automatic annotation (unreviewed entries).

Member: glycine hydroxymethyltransferase (EC 2.1.2.1). Genes: glyA (ETP66_05465, A0A4Q9B638)
  (6R)-5,10-methylene-5,6,7,8-tetrahydrofolate + glycine + H2O = (6S)-5,6,7,8-tetrahydrofolate + L-serine [RHEA:15481]
Member: methylenetetrahydrofolate reductase (NADH) (EC 1.5.1.54); methylenetetrahydrofolate reductase [NAD(P)H] (EC 1.5.1.20). Genes: metF (ETP66_10950, A0A4Q9AWB0)
  (6S)-5-methyl-5,6,7,8-tetrahydrofolate + NAD(+) = (6R)-5,10-methylene-5,6,7,8-tetrahydrofolate + NADH + H(+) [RHEA:19821]
Member: formate--tetrahydrofolate ligase (EC 6.3.4.3). Genes: fhs (ETP66_05090, A0A4V2IV44)
  (6S)-5,6,7,8-tetrahydrofolate + formate + ATP = (6R)-10-formyltetrahydrofolate + ADP + phosphate [RHEA:20221]
Member: methenyltetrahydrofolate cyclohydrolase (EC 3.5.4.9); methylenetetrahydrofolate dehydrogenase (NADP(+)) (EC 1.5.1.5). Genes: folD (ETP66_01265, A0A4Q9B780)
  (6R)-5,10-methenyltetrahydrofolate + H2O = (6R)-10-formyltetrahydrofolate + H(+) [RHEA:23700]
  (6R)-5,10-methylene-5,6,7,8-tetrahydrofolate + NADP(+) = (6R)-5,10-methenyltetrahydrofolate + NADPH [RHEA:22812]

Pathway: tetrahydrofolate interconversion (one-carbon metabolism) in Thermus thermamylovorans.
